Organism: Mus musculus (translated from human by orthology)
Evidence: text mining, prediction, high-throughput screens or automatic expansion of pathway diagrams; not curated as such by hand

Text-mined or predicted regulation:
Transcription factors without a cited paper, each regulates transcription of [this gene product]: Bach1, Nfe2l1, Nfkb1, Nfkb2, Relb, Smad4, Stat5b [ReMap, DoRothEA confidence D]; Cebpa, Ctcf, E2f4, Esr1, Ets1, Fos, Foxa1, Gata3, Hnf4a, Mitf, Sox2, Stat1, Tfap2c [PAZAR, DoRothEA confidence D]; Egr1 [HOCOMOCO, PAZAR, DoRothEA confidence C]

Target: Jakmip1
Identifier: D3Z4U5